Organism: Arabidopsis thaliana
Source: MapMan bin assignment (PLAZA 5.0)

Genes assigned to this bin (1):
- AT5G03420 (5'-AMP-activated protein kinase-like protein)

MapMan bin: Carbohydrate metabolism > starch metabolism > granule initiation > initiation factor (PTST3)
Identifier: 3.2.1.2
Parent bin: Carbohydrate metabolism > starch metabolism > granule initiation
